Organism: Acidaminococcus intestini RyC-MR95. Proteins placed by automatic annotation (unreviewed entries).

Sub-pathway: (R)-pantoate from 3-methyl-2-oxobutanoate
Step 2 of 2: 2-dehydropantoate 2-reductase (EC 1.1.1.169). Genes: apbA (Acin_0864, G4Q5J0), apbA (Acin_0325, G4Q840)
  (R)-pantoate + NADP(+) = 2-dehydropantoate + NADPH + H(+) [RHEA:16233]

Sub-pathway: beta-alanine from L-aspartate
Step 1 of 1: aspartate 1-decarboxylase (EC 4.1.1.11). Genes: panD (Acin_1268, G4Q8R0)
  L-aspartate + H(+) = beta-alanine + CO2 [RHEA:19497]

Sub-pathway: (R)-pantothenate from (R)-pantoate and beta-alanine
Step 1 of 1: pantoate--beta-alanine ligase (AMP-forming) (EC 6.3.2.1). Genes: panC (Acin_1267, G4Q8Q9)
  (R)-pantoate + beta-alanine + ATP = (R)-pantothenate + AMP + diphosphate + H(+) [RHEA:10912]

Pathway: (R)-pantothenate biosynthesis (cofactor biosynthesis) in Acidaminococcus intestini RyC-MR95.
